Organism: Aeromicrobium erythreum. Proteins placed by automatic annotation (unreviewed entries).

Sub-pathway: L-seryl-tRNA(Sec) from L-serine and tRNA(Sec)
Step 1 of 1: serine--tRNA ligase (EC 6.1.1.11). Genes: serS (AERYTH_16045, A0A0U4CL85)
  tRNA(Sec) + L-serine + ATP = L-seryl-tRNA(Sec) + AMP + diphosphate + H(+) [RHEA:42580]
  tRNA(Ser) + L-serine + ATP = L-seryl-tRNA(Ser) + AMP + diphosphate + H(+) [RHEA:12292]

Pathway: selenocysteinyl-tRNA(Sec) biosynthesis (aminoacyl-trna biosynthesis) in Aeromicrobium erythreum.
